# Protein modification > phosphorylation > TKL protein kinase superfamily > LRR-X protein kinase families > protein kinase (LRR-Xc)

Organism: Beta vulgaris
Source: MapMan bin assignment (PLAZA 5.0)

Genes assigned to this bin (2):
- EL10Ac1g00073
- EL10Ac3g07080

Identifier: 18.4.1.10.3
Parent bin: Protein modification > phosphorylation > TKL protein kinase superfamily > LRR-X protein kinase families
